A KEGG organism pathway
Organism: Deinococcus taeanensis (Prokaryotes > Bacteria > Deinococcota > Deinococcus)
The steps and any description are KEGG's general ones. This genome's genes are matched to them by orthology.

## Reactions
- D-Fructose 6-phosphate <=> D-Mannose 6-phosphate. D-Mannose 6-phosphate <=> D-Fructose 6-phosphate (R00772, EC 5.3.1.8). Catalysed by mannose-6-phosphate isomerase: LAJ19_16905, LAJ19_17785.
- D-Fructose => D-Fructose 6-phosphate. ATP + D-Fructose <=> ADP + D-Fructose 6-phosphate (R00760, EC 2.7.1.4). Catalysed by fructokinase: LAJ19_04290, LAJ19_13915.
- D-Fructose 6-phosphate => D-Fructose 1,6-bisphosphate. ATP + D-Fructose 6-phosphate <=> ADP + D-Fructose 1,6-bisphosphate (R00756, EC 2.7.1.11). Catalysed by 6-phosphofructokinase 1: pfkA (LAJ19_04575).
- D-Fructose 1,6-bisphosphate => D-Fructose 6-phosphate. D-Fructose 1,6-bisphosphate + H2O <=> D-Fructose 6-phosphate + Orthophosphate (R00762, EC 3.1.3.11). Catalysed by fructose-1,6-bisphosphatase II: glpX (LAJ19_10610).
- D-Fructose 1,6-bisphosphate <=> D-Glyceraldehyde 3-phosphate. D-Fructose 1,6-bisphosphate <=> Glycerone phosphate + D-Glyceraldehyde 3-phosphate (R01068, EC 4.1.2.13). Catalysed by fructose-bisphosphate aldolase, class II: fba (LAJ19_11650), LAJ19_13875.
- D-Glyceraldehyde 3-phosphate <=> Glycerone phosphate (R01015, EC 5.3.1.1). Catalysed by triosephosphate isomerase (TIM): tpiA (LAJ19_06080).
- D-Fructose 1-phosphate <=> Glycerone phosphate + D-Glyceraldehyde (R02568, EC 4.1.2.13). Catalysed by fructose-bisphosphate aldolase, class II: fba, LAJ19_13875.
- D-Fructose 1-phosphate => D-Fructose 1,6-bisphosphate. ATP + D-Fructose 1-phosphate <=> ADP + D-Fructose 1,6-bisphosphate (R13203, EC 2.7.1.56). Catalysed by 1-phosphofructokinase: pfkB (LAJ19_19530).
- D-Fructose => D-Fructose 1-phosphate. Protein N(pi)-phospho-L-histidine + D-Fructose <=> Protein histidine + D-Fructose 1-phosphate (R03232, EC 2.7.1.202). Catalysed by fructose PTS system EIIBC or EIIC component: LAJ19_17775.
- Fructan => D-Fructose. Fructan(n+1) + H2O <=> D-Fructose + Fructan(n) (R00879, EC 3.2.1.80). Catalysed by fructan beta-fructosidase: LAJ19_21175.
- L-Rhamnose <=> L-Rhamnulose (R02437, EC 5.3.1.14). Catalysed by L-rhamnose isomerase / sugar isomerase: rhaI (LAJ19_15645).
- L-Rhamnulose => L-Rhamnulose 1-phosphate. ATP + L-Rhamnulose <=> ADP + L-Rhamnulose 1-phosphate (R03014, EC 2.7.1.5). Catalysed by rhamnulokinase: LAJ19_15635.
- D-Sorbitol <=> D-Fructose. D-Sorbitol + NAD+ <=> D-Fructose + NADH + H+ (R00875, EC 1.1.1.14). Catalysed by L-iditol 2-dehydrogenase: LAJ19_18025, LAJ19_19150.
- alpha-D-Glucose <=> D-Fructose (R00878, EC 5.3.1.5). Catalysed by xylose isomerase: xylA (LAJ19_11935).

Name of this pathway: Fructose and mannose metabolism - Deinococcus taeanensis
KEGG pathway dtae00051
Class: Metabolism > Carbohydrate metabolism
